Organism: Bacteroides sp. 1_1_14
Category: Metabolite Pathway / Metabolic
Propagated by homology from SMP0001911

Description:
Menaquinol biosynthesis starts with chorismate being metabolized into isochorismate through a isochorismate synthase. Isochorismate then interacts with 2-oxoglutare and a hydrogen ion through a 2-succinyl-5-enolpyruvyl-6-hydroxy-3-cyclohexene-1-carboxylate synthase resulting in the release of a carbon dioxide and a 2-succinyl-5-enolpyruvyl-6-hydroxy-3-cyclohexene-1-carboxylate. The latter compound then interacts with (1R,6R)-2-succinyl-6-hydroxy-2,4-cyclohexadiene-1-carboxylate synthase resulting in the release of a pyruvate and a (1R,6R)-6-hydroxy-2-succinylcyclohexa-2,4-diene-1-carboxylate. This compound is the dehydrated through a o-succinylbenzoate synthase resulting in the release of a water molecule and a 2-succinylbenzoate. This compound then interacts with a coenzyme A and an ATP through a o-succinylbenzoate CoA ligase resulting in the release of a diphosphate, a AMP and a succinylbenzoyl-CoA. The latter compound interacts with a hydrogen ion through a 1,4-dihydroxy-2-naphthoyl-CoA synthase resulting in the release of a water molecule or a 1,4-dihydroxy-2-naphthoyl-CoA. This compound then interacts with water through a 1,4-dihydroxy-2-naphthoyl-CoA thioesterase resulting in the release of a coenzyme A, a hydrogen ion and a 1,4-dihydroxy-2-naphthoate. The 1,4-dihydroxy-2-naphthoate can interact with either farnesylfarnesylgeranyl-PP or octaprenyl diphosphate and a hydrogen ion through a 1,4-dihydroxy-2-naphthoate octaprenyltransferase resulting in a release of a carbon dioxide, a pyrophosphate and a demethylmenaquinol-8. This compound then interacts with SAM through a bifunctional 2-octaprenyl-6-methoxy-1,4-benzoquinone methylase and S-adenosylmethionine:2-DMK methyltransferase resulting in a hydrogen ion, a s-adenosyl-L-homocysteine and a menaquinol.

Reactions among these elements:
1. 1,4-dihydroxy-2-naphthoate + Hydrogen Ion + Farnesylfarnesylgeranyl-PP => Carbon dioxide + Pyrophosphate + 2-Demethylmenaquinol 8; enzyme: 1,4-dihydroxy-2-naphthoate octaprenyltransferase
2. Octaprenyl diphosphate + 1,4-dihydroxy-2-naphthoate + Hydrogen Ion => Carbon dioxide + Pyrophosphate + 2-Demethylmenaquinol 8; enzyme: 1,4-dihydroxy-2-naphthoate octaprenyltransferase
3. 2-Succinylbenzoyl-CoA + Hydrogen Ion => Water + 1,4-dihydroxy-2-naphthoyl-CoA; enzyme: 1,4-dihydroxy-2-naphthoyl-CoA synthase
4. Chorismate => isochorismate; enzyme: Isochorismate synthase
5. isochorismate + Oxoglutaric acid + Hydrogen Ion => Carbon dioxide + 2-succinyl-5-enolpyruvyl-6-hydroxy-3-cyclohexene-1-carboxylate; enzyme: 2-succinyl-5-enolpyruvyl-6-hydroxy-3-cyclohexene-1-carboxylate synthase

Proteins:
Isochorismate synthase; Membrane protein; 2-succinyl-5-enolpyruvyl-6-hydroxy-3-cyclohexene-1-carboxylate synthase; 1,4-dihydroxy-2-naphthoate octaprenyltransferase; Methyltransferase; NADH-quinone oxidoreductase subunit C/D

Genes in the diagram:
menA

Compounds and other labels in the diagram:
(1R,6R)-6-hydroxy-2-succinylcyclohexa-2,4-diene-1-carboxylate; 1,4-dihydroxy-2-naphthoate; 1,4-dihydroxy-2-naphthoyl-CoA; 2-Demethylmenaquinol 8; 2-Demethylmenaquinone 8; 2-succinyl-5-enolpyruvyl-6-hydroxy-3-cyclohexene-1-carboxylate; 2-succinylbenzoate; 2-Succinylbenzoyl-CoA; Adenosine monophosphate; Adenosine triphosphate; Carbon dioxide; Chorismate; Coenzyme A; Farnesylfarnesylgeranyl-PP; Hydrogen; Hydrogen Ion; isochorismate; Menaquinol 8; Octaprenyl diphosphate; Oxoglutaric acid; Protein; Pyrophosphate; Pyruvic acid; Reverse Transcriptase; S-Adenosylhomocysteine; S-Adenosylmethionine; Water

Pathway: Menaquinol Biosythesis (SMP0463380)